Organism: Picea sitchensis. Proteins placed by automatic annotation (unreviewed entries).

Other members. Genes: A9P273, B8LKZ4, D5ADN1

Pathway: polypeptide chain elongation (protein biosynthesis) in Picea sitchensis.
